L-ornithine biosynthesis II

Organism: Corchorus capsularis
Source: CcapsularisCyc enzyme list, placed on PMN pathways by enzyme name (computationally predicted pathway/genome database)

Reaction steps:
1. NAD(P)H + 2-oxoglutarate + ammonium + H+ <=> NAD(P)+ + H2O + L-glutamate (EC 1.4.1.3; GLUTAMATE-DEHYDROGENASE-NADP+-RXN)
   enzyme: glutamate dehydrogenase, encoded by CCACVL1_05811, CCACVL1_18620, CCACVL1_22886
2. L-glutamate + ATP => γ-L-glutamyl 5-phosphate + ADP (EC 2.7.2.11; GLUTKIN-RXN)
   enzyme: glutamate 5-kinase, encoded by CCACVL1_25066, CCACVL1_21165
3. γ-L-glutamyl 5-phosphate + NADPH + H+ => L-glutamate 5-semialdehyde + phosphate + NADP+ (EC 1.2.1.41; GLUTSEMIALDEHYDROG-RXN)
   enzyme: glutamate-5-semialdehyde dehydrogenase, encoded by CCACVL1_25066, CCACVL1_21165
4. L-glutamate + L-glutamate 5-semialdehyde => L-ornithine + 2-oxoglutarate (EC 2.6.1.13; ORNITHINE-GLU-AMINOTRANSFERASE-RXN)
   enzyme: ornithine aminotransferase, encoded by CCACVL1_18987

Genes (6): CCACVL1_05811, CCACVL1_18620, CCACVL1_22886, CCACVL1_25066, CCACVL1_21165, CCACVL1_18987

Identifier: ARGININE-SYN4-PWY
Pathway class: L-Ornithine Biosynthesis
Evidence in the reference record: computational

Summary (from the reference record of this pathway):
General Background L-ornithine is an amino acid, but it is not a component of proteins nor is it coded for by DNA. In mammals, it plays a role in the urea cycle for the disposal of ammonia where it is synthesized from L-arginine by arginase 1. It is also a precursor of L-arginine synthesis in the urea cycle and nitric oxide biosynthesis II (mammals). The initial steps of ornithine biosynthesis in lower organisms proceeds either via N acetylated intermediates or the use of a dedicated carrier protein to protect the intermediates. This is presumed to prevent the spontaneous cyclization of glutamate derivatives, which leads to proline biosynthesis [PMID 12633501]. Indeed in mammals, L-glutamate-5-semialdehyde can spontaneously cyclize to (S)-1-pyrroline-5-carboxylate, an intermediate in L-proline biosynthesis I. In lower organisms that lack the nitric oxide biosynthesis II (mammals) and urea cycle, ornithine participates in the de novo biosynthesis of L-arginine. About this Pathway This pathway describes the de novo biosynthesis of L-ornithine from 2-oxoglutarate which occurs in the mitochondria. L-glutamate is formed from 2-oxoglutarate within the mitochondrial matrix by the mitochondrial glutamate dehydrogenases [PMID 8207021]. L-glutamate is then converted to L-glutamate-5-semialdehyde by mitochondrial δ-1-pyrroline-5-carboxylate synthase [PMID 8761662]. The conversion of L-glutamate-5-semialdehyde to L-ornithine occurs within the mitochondrial lumen by ornithine aminotransferase [PMID 2507357]. At this point, L-ornithine can enter either nitric oxide biosynthesis II (mammals) or urea cycle to synthesize L-arginine.
